Gluconeogenesis in Pedobacter lusitanus

Class: Carbohydrate biosynthesis. Proteins placed by automatic annotation (unreviewed entries).

Member: phosphoenolpyruvate carboxykinase (ATP) (EC 4.1.1.49). Genes: pckA (TH53_17870, A0A0D0GNB0)
  oxaloacetate + ATP = phosphoenolpyruvate + ADP + CO2 [RHEA:18617]
